Organism: Stieleria bergensis. Proteins placed by automatic annotation (unreviewed entries).

Sub-pathway: AMP from IMP
Step 1 of 2: adenylosuccinate synthase (EC 6.3.4.4). Genes: purA (SV7mr_21190, A0A517SU25)
  IMP + L-aspartate + GTP = N(6)-(1,2-dicarboxyethyl)-AMP + GDP + phosphate + 2 H(+) [RHEA:15753]
Step 2 of 2: adenylosuccinate lyase (EC 4.3.2.2). Genes: purB (SV7mr_09120, A0A517SQM7)
  N(6)-(1,2-dicarboxyethyl)-AMP = fumarate + AMP [RHEA:16853]
  (2S)-2-[5-amino-1-(5-phospho-beta-D-ribosyl)imidazole-4-carboxamido]succinate = 5-amino-1-(5-phospho-beta-D-ribosyl)imidazole-4-carboxamide + fumarate [RHEA:23920]

Pathway: AMP biosynthesis via de novo pathway (purine metabolism) in Stieleria bergensis.
